Integrated stress response (ISR) signaling pathway - Carboxydocella thermautotrophica
KEGG pathway cthm04156
Organism: Carboxydocella thermautotrophica (Prokaryotes > Bacteria > Clostridia > Carboxydocella)
The steps and any description are KEGG's general ones. This genome's genes are matched to them by orthology.
Only part of this genome's gene assignments is listed here.
Class: Cellular Processes > Cell growth and death

## Genes
CFE_0807: molecular chaperone DnaK [K04043]
CFE_0581: chaperonin GroEL [K04077; EC 5.6.1.7]
